Pathway: Protein export - Rhodococcus opacus PD630
KEGG pathway roa03060
Organism: Rhodococcus opacus PD630 (Prokaryotes > Bacteria > Actinomycetota > Rhodococcus)
Projected from a reference pathway through KEGG orthologs, so not all of it need apply to this organism.
Class: Genetic Information Processing > Folding, sorting and degradation

The protein export is the active transport of proteins from the cytoplasm to the exterior of the cell, or to the periplasmic compartment in Gram-negative bacteria. The sec dependent pathway is the general protein export system that transports newly synthesized proteins into or across the cell membrane. The translocation channel is formed from a conserved trimeric membrane protein complex, called the Sec61/SecY complex. The twin-arginine translocation (Tat) pathway is another protein transport system that transports folded proteins in bacteria, archaea, and chloroplasts. Many Tat systems comprise three functionally different membrane proteins, TatA, TatB, and TatC, but TatA and TatE seem to have overlapping functions, with TatA having by far the more important role.

Genes:
- Pd630_LPD02795: Preprotein translocase subunit secY [K03076]
- Pd630_LPD06152: putative preprotein translocase subunit secE [K03073]
- Pd630_LPD03927: putative protein-export membrane protein secG [K03075]
- Pd630_LPD03522: Protein translocase subunit SecD [K03072]
- Pd630_LPD03523: Protein translocase subunit SecF [K03074]
- Pd630_LPD03521: Uncharacterized protein [K03210]
- Pd630_LPD08053: Membrane protein oxaA [K03217]
- Pd630_LPD02993: Protein translocase subunit SecA [K03070; EC 7.4.2.8]
- Pd630_LPD03206: Signal recognition particle protein [K03106; EC 3.6.5.4]
- Pd630_LPD03202: Cell division protein ftsY [K03110]
- Pd630_LPD05214: Putative arsenical pump-driving ATPase [K01551; EC 7.3.2.7, 7.3.-.-]
- Pd630_LPD04920: Sec-independent protein translocase protein tatA/E [K03116]
- Pd630_LPD06188: Sec-independent protein translocase protein tatA/E [K03116]
- Pd630_LPD02618: Sec-independent protein translocase protein TatB [K03117]
- Pd630_LPD04919: Sec-independent protein translocase protein TatC [K03118]
- Pd630_LPD03216: putative signal peptidase I [K03100; EC 3.4.21.89]
- Pd630_LPD05167: Lipoprotein signal peptidase [K03101; EC 3.4.23.36]
